Organism: Salvia bowleyana
Source: MapMan bin assignment (PLAZA 5.0)

Chalcone isomerase (4):
SalBow1G4850 SalBow3G2785 SalBow3G3107 SalBow3G3573

MapMan bin: Secondary metabolism > phenolics > flavonoid biosynthesis > flavanones
Identifier: 9.2.2.3
Parent bin: Secondary metabolism > phenolics > flavonoid biosynthesis
Child terms with annotated genes: Secondary metabolism > phenolics > flavonoid biosynthesis > flavanones > chalcone isomerase (4)
